Exchange and demand reactions in Campylobacter hepaticus HV10
Subsystem of EMBL GEMs Campylobacter hepaticus HV10, a genome-scale metabolic model of Campylobacter hepaticus HV10. It holds 100 reactions.

Boundary reactions, extracellular space, both ways: (S)-Propane-1,2-diol; D-Glucose; H2O; H+; 2-Phosphoglycolate; L-Leucine; 3-Oxoadipate; L-alanine-D-glutamate-meso-2,6-diaminoheptanedioate; 4-Hydroxy-benzyl alcohol; 4-Hydroxybenzoate; L-Alanine; Chloride; L-alanine-D-glutamate-meso-2,6-diaminoheptanedioate-D-alanine; 4-Aminobutanoate; Acetoacetate; Acetaldehyde; Acetate; Phosphate; Ammonium; Adenine; 2-Oxoglutarate; L-Malate; L-Asparagine; D-Alanine; L-Glutamine; Glycine; L-Serine; L-Threonine; L-Arginine; Allantoin; N-Acetyl-D-glucosamine(anhydrous)N-Acetylmuramic acid; Fe3+; L-Aspartate; Potassium; L-Proline; Methanol; Butyrate (n-C4:0); Benzoate; Calcium; Citrate; L-Citrulline; Magnesium; Mn2+; Co2+; Zinc; Succinate; Formate; CO2; P-Cresol; Cu2+; Cu+; O2; L-Cystathionine; L-Glutamate; Phosphoethanolamine KDO(2)-lipid (A); Ethanol; H2; Fe2+; Fumarate; D-Galactose; Reduced glutathione; D-Glucuronate; Glycerol; 4-Amino-4-deoxy-L-arabinose modified core oligosaccharide lipid A (G. metallireducens, variant 1); Guanine; Hydrogen sulfide; Protoheme; Hypoxanthine; Hexanoate (n-C6:0); L-Isoleucine; Myo-Inositol; KDO(2)-lipid IV(A); L-alanine-L-glutamate; L-Lactate; L-Methionine; Molybdate; Nicotinate; Nitrite; Nitrate; Nitric oxide; Undecaprenyl diphosphate galactose-rhamnose-mannose-abequose-acetyl; L Ornithine; Propionate (n-C3:0); D-O-Phosphoserine; Pyruvate; Sulfate; Urate; L-Valine; Spermidine; Sulfite; Sulfur; Thymidine; Toluene; Thiosulfate; Undecaprenyl phosphate; Xanthine.
Boundary reactions, cytosol, leaves the system: 2-Octaprenyl-6-hydroxyphenol; 4-Hydroxy-benzyl alcohol; Bis-molybdopterin guanine dinucleotide; (2R,4S)-2-methyl-2,3,3,4-tetrahydroxytetrahydrofuran.